beta-Lactam resistance - Couchioplanes caeruleus
KEGG pathway ccaz01501
Organism: Couchioplanes caeruleus (Prokaryotes > Bacteria > Actinomycetota > Couchioplanes)
Genes are placed on KEGG's reference pathway by orthology. The organism may not use every step.
Class: Human Diseases > Drug resistance: antimicrobial

## Interactions and regulation (reference wiring, genes placed by orthology)
  bla inhibits beta-Lactam antibiotics.
  beta-Lactam antibiotics indirectly activates COUCH_34740 [oppA] group (COUCH_34740 [oppA], COUCH_34735 [oppB], COUCH_34730 [oppC], COUCH_34725 [oppD], COUCH_34720 [oppF]).
  COUCH_34740 [oppA] group indirectly activates COUCH_07410 [nagZ] group (COUCH_07410 [nagZ], COUCH_09725 [nagZ], COUCH_12900 [nagZ], COUCH_19440 [nagZ], COUCH_30935 [nagZ]).

## Genes
  COUCH_07410: glycoside hydrolase family 3 protein [K01207; EC 3.2.1.52]
  COUCH_09725: glycoside hydrolase family 3 protein [K01207; EC 3.2.1.52]
  COUCH_12900: glycoside hydrolase family 3 protein [K01207; EC 3.2.1.52]
  COUCH_19440: glycoside hydrolase family 3 protein [K01207; EC 3.2.1.52]
  COUCH_30935: glycoside hydrolase family 3 [K01207; EC 3.2.1.52]
  COUCH_34720: dipeptide ABC transporter ATP-binding protein [K10823]
  COUCH_34740: ABC transporter substrate-binding protein [K15580]
  COUCH_34735: ABC transporter permease [K15581]
  COUCH_34730: ABC transporter permease [K15582]
  COUCH_34725: ABC transporter ATP-binding protein [K15583]
  bla (COUCH_11040): beta-lactamase class A [K17836; EC 3.5.2.6]

## Modules complete in this genome
  beta-Lactam resistance, Bla system (M00627)
